A KEGG organism pathway
Organism: Sus scrofa (pig) (Eukaryotes > Animals > Mammals > Artiodactyla)
Derived from the reference map by orthology, which does not show that the pathway is active here.

[Interactions and regulation (reference wiring, genes placed by orthology)]
* COL1A2 group (COL1A2, COL1A1, COL2A1, COL4A2, COL4A1, COL4A6, COL4A4, COL4A3, COL4A5, COL6A3, COL6A2, COL6A5, COL6A6, COL6A1, COL9A1, COL9A2, COL9A3, 100517188 [COL6A]) activates the complex of ITGB1 + ITGA1.
* LAMC1 group (LAMC1, LAMB1, LAMA2, LAMA1, LAMA3, LAMA5, LAMA4, LAMB2, LAMB3, LAMB4, LAMC2, LAMC3) activates the complex of ITGB1 + ITGA1.
* COL1A2 group activates the complex of ITGA2 + ITGB1.
* LAMC1 group activates the complex of ITGA2 + ITGB1.
* FN1 activates the complex of ITGA8 + ITGB1.
* VTN activates the complex of ITGA8 + ITGB1.
* TNR group (TNR, TNN, TNC, TNXB) activates the complex of ITGA8 + ITGB1.
* The complex of NPNT + FREM1/FREM2 + FRAS1 activates the complex of ITGA8 + ITGB1.
* VTN activates the complex of ITGAV + ITGB3.
* FN1 activates the complex of ITGAV + ITGB3.
* VWF activates the complex of ITGAV + ITGB3.
* SPP1 activates the complex of ITGAV + ITGB3.
* IBSP activates the complex of ITGAV + ITGB3.
* DMP1 activates the complex of ITGAV + ITGB3.
* MEPE activates the complex of ITGAV + ITGB3.
* COL1A2 group activates CD44.
* CD44 is linked to Hyaluronic acid via Hyaluronic acid.
* FN1 activates CD44.
* LAMC1 group activates CD44.
* COL1A2 group activates SDC1/SDC4.
* FN1 activates SDC1/SDC4.
* CHAD activates the complex of ITGA2 + ITGB1.
* LAMC1 group activates the complex of ITGA3 + ITGB1.
* RELN activates the complex of ITGA3 + ITGB1.
* THBS1 group (THBS1, THBS2, THBS3, THBS4, COMP) activates the complex of ITGA3 + ITGB1.
* COL1A2 group activates the complex of ITGA3 + ITGB1.
* TNR group activates the complex of ITGA9 + ITGB1.
* SPP1 activates the complex of ITGA9 + ITGB1.
* COL1A2 group activates the complex of ITGA9 + ITGB1.
* LAMC1 group activates the complex of ITGA9 + ITGB1.
* TNR group activates the complex of ITGAV + ITGB3.
* THBS1 group activates the complex of ITGAV + ITGB3.
* VTN activates the complex of ITGA2B + ITGB3.
* FN1 activates the complex of ITGA2B + ITGB3.
* VWF activates the complex of ITGA2B + ITGB3.
* THBS1 group activates the complex of ITGA2B + ITGB3.
* THBS1 group activates SDC1/SDC4.
* TNR group activates SDC1/SDC4.
* LAMC1 group activates SV2A/SV2B.
* FN1 activates the complex of ITGA3 + ITGB1.
* FN1 activates the complex of ITGA4 + ITGB1.
* SPP1 activates the complex of ITGA4 + ITGB1.
* COL1A2 group activates the complex of ITGA10 + ITGB1.
* COL1A2 group activates the complex of ITGA11 + ITGB1.
* FN1 activates the complex of ITGAV + ITGB1.
* VTN activates the complex of ITGAV + ITGB5.
* IBSP activates the complex of ITGAV + ITGB5.
* SPP1 activates the complex of ITGAV + ITGB5.
* FN1 activates the complex of ITGB6 + ITGAV.
* THBS1 group activates CD36/100511343 [CD36].
* VWF activates the complex of GP9 + GP1BB + GP1BA + GP5.
* COL1A2 group activates GP6.
* FN1 activates the complex of ITGA5 + ITGB1.
* LAMC1 group activates the complex of ITGA6 + ITGB1.
* SPP1 activates the complex of ITGAV + ITGB1.
* VTN activates the complex of ITGAV + ITGB1.
* DSPP activates the complex of ITGAV + ITGB1.
* TNR group activates the complex of ITGB6 + ITGAV.
* COL1A2 group activates the complex of ITGB8 + ITGAV.
* FN1 activates the complex of ITGB8 + ITGAV.
* LAMC1 group activates the complex of ITGB8 + ITGAV.
* DSPP activates the complex of ITGB6 + ITGAV.
* LAMC1 group activates DAG1.
* AGRN activates DAG1.
* HSPG2 activates DAG1.
* THBS1 group activates CD47.
* LAMC1 group activates the complex of ITGA7 + ITGB1.
* FN1 activates the complex of ITGA4 + ITGB7.
* VTN activates the complex of ITGB8 + ITGAV.
* LAMC1 group activates the complex of ITGB4 + ITGA6.
* HMMR is linked to Hyaluronic acid via Hyaluronic acid.

[Genes]
* VWF (399543): von Willebrand factor precursor [K03900]
* THBS2 (100153940): thrombospondin-2 isoform X1 [K04659]
* THBS3 (100155108): thrombospondin-3 [K04659]
* THBS4 (100513005): LOW QUALITY PROTEIN: thrombospondin-4 [K04659]
* COMP (396554): cartilage oligomeric matrix protein [K04659]
* LAMC1 (100514785): laminin subunit gamma-1 precursor [K05635]
* LAMB1 (396707): LOW QUALITY PROTEIN: laminin subunit beta-1 [K05636]
* LAMA2 (100154420): LOW QUALITY PROTEIN: laminin subunit alpha-2 [K05637]
* LAMA1 (100625589): LOW QUALITY PROTEIN: laminin subunit alpha-1 [K05637]
* FN1 (397620): LOW QUALITY PROTEIN: fibronectin [K05717]
* ITGB1 (397019): integrin beta-1 precursor [K05719]
* COL1A2 (100626716): collagen alpha-2(I) chain precursor [K06236]
* COL1A1 (100738123): collagen alpha-1(I) chain isoform X1 [K06236]
* COL4A2 (100153454): collagen alpha-2(IV) chain [K06237]
* COL4A1 (100515336): LOW QUALITY PROTEIN: collagen alpha-1(IV) chain [K06237]
* COL4A6 (100620724): LOW QUALITY PROTEIN: collagen alpha-6(IV) chain [K06237]
* COL4A4 (100621403): LOW QUALITY PROTEIN: collagen alpha-4(IV) chain [K06237]
* COL4A3 (100621504): LOW QUALITY PROTEIN: collagen alpha-3(IV) chain [K06237]
* COL4A5 (100737091): collagen alpha-5(IV) chain isoform X1 [K06237]
* COL6A3 (100101551): LOW QUALITY PROTEIN: collagen alpha-3(VI) chain [K06238]
* COL6A2 (100101552): LOW QUALITY PROTEIN: collagen alpha-2(VI) chain [K06238]
* COL6A5 (100515967): collagen alpha-5(VI) chain isoform X1 [K06238]
* COL6A6 (100516642): LOW QUALITY PROTEIN: collagen alpha-6(VI) chain [K06238]
* 100517188: LOW QUALITY PROTEIN: collagen alpha-4(VI) chain-like [K06238]
* COL6A1 (100623720): collagen alpha-1(VI) chain [K06238]
* LAMA3 (100511642): laminin subunit alpha-3 isoform X1 [K06240]
* LAMA5 (110257482): laminin subunit alpha-5 isoform X1 [K06240]
* LAMA4 (100154581): LOW QUALITY PROTEIN: laminin subunit alpha-4 [K06241]
* LAMB2 (101101688): laminin subunit beta-2 [K06243]
* LAMB3 (100736655): LOW QUALITY PROTEIN: laminin subunit beta-3 [K06244]
* LAMB4 (100623759): LOW QUALITY PROTEIN: laminin subunit beta-4 [K06245]
* LAMC2 (100624264): laminin subunit gamma-2 [K06246]
* LAMC3 (100157958): LOW QUALITY PROTEIN: laminin subunit gamma-3 [K06247]
* CHAD (100624069): chondroadherin [K06248]
* RELN (100627126): reelin [K06249; EC 3.4.21.-]
* SPP1 (397087): osteopontin precursor [K06250]
* VTN (397192): vitronectin precursor [K06251]
* TNR (100520686): tenascin-R isoform X1 [K06252]
* TNN (102163961): tenascin-N isoform X1 [K06252]
* TNC (397460): tenascin precursor [K06252]
* TNXB (445520): tenascin-X precursor [K06252]
* IBSP (397137): integrin binding sialoprotein [K06253]
* AGRN (100621139): agrin isoform X1 [K06254]
* HSPG2 (100517288): basement membrane-specific heparan sulfate proteoglycan core protein isoform X1 [K06255]
* CD44 (100525150): CD44 antigen isoform X9 [K06256]
* SDC1 (100519770): syndecan-1 precursor [K06257]
* SV2A (100156610): synaptic vesicle glycoprotein 2A [K06258]
* SV2B (100157784): synaptic vesicle glycoprotein 2B [K06258]
* 100511343: platelet glycoprotein 4-like [K06259]
* CD36 (733702): platelet glycoprotein 4 [K06259]
* GP5 (100523640): platelet glycoprotein V [K06260]
* GP1BA (100515052): platelet glycoprotein Ib alpha chain [K06261]
* GP1BB (100155101): platelet glycoprotein Ib beta chain precursor [K06262]
* GP9 (100216312): platelet glycoprotein IX precursor [K06263]
* GP6 (100517829): platelet glycoprotein VI [K06264]
* DAG1 (100620392): dystroglycan [K06265]
* CD47 (397042): leukocyte surface antigen CD47 precursor [K06266]
* HMMR (100515063): hyaluronan mediated motility receptor isoform X2 [K06267]
* ITGA2B (397059): integrin alpha-IIb precursor [K06476]
* ITGA1 (100512142): LOW QUALITY PROTEIN: integrin alpha-1 [K06480]
* ITGA2 (397483): integrin alpha-2 precursor [K06481]
* ITGA3 (100517053): integrin alpha-3 [K06482]
* ITGA4 (100521477): integrin alpha-4 isoform X2 [K06483]
* ITGA5 (100155091): integrin alpha-5 [K06484]
* ITGA6 (100158200): LOW QUALITY PROTEIN: integrin alpha-6 [K06485]
* ITGAV (397285): integrin alpha-V precursor [K06487]
* ITGB3 (397063): integrin beta-3 precursor [K06493]
* ITGB4 (100521988): LOW QUALITY PROTEIN: integrin beta-4 [K06525]
* ITGA7 (110260578): LOW QUALITY PROTEIN: integrin alpha-7 [K06583]
* ITGA8 (100512676): integrin alpha-8 [K06584]
* ITGA9 (100626707): integrin alpha-9 isoform X1 [K06585]
* ITGA10 (100511507): integrin alpha-10 isoform X1 [K06586]
* ITGA11 (100520350): integrin alpha-11 isoform X1 [K06587]
* ITGB5 (100134977): integrin beta-5 precursor [K06588]
* ITGB6 (100037276): integrin beta-6 precursor [K06589]
* ITGB7 (397221): integrin beta-7 isoform X1 [K06590]
* ITGB8 (100037284): integrin beta-8 precursor [K06591]
* NPNT (100624725): nephronectin [K06824]
* COL9A1 (100155319): collagen alpha-1(IX) chain isoform X1 [K08131]
* COL9A2 (100621911): collagen alpha-2(IX) chain isoform X1 [K08131]
* COL9A3 (110257487): collagen alpha-3(IX) chain [K08131]
* SDC4 (397528): syndecan-4 precursor [K16338]
* THBS1 (492313): thrombospondin-1 precursor [K16857]
* COL2A1 (397323): LOW QUALITY PROTEIN: collagen alpha-1(II) chain [K19719]
* DMP1 (399688): dentin matrix acidic phosphoprotein 1 [K23328]
* FRAS1 (100514970): extracelluar matrix protein FRAS1 [K23379]
* FREM1 (100514332): FRAS1-related extracelluar matrix protein 1/2 [K23380]
* FREM2 (106508661): FRAS1-related extracelluar matrix protein 1/2 [K23380]
* DSPP (396664): dentin sialophosphoprotein [K23573]
* MEPE (100521206): matrix extracellular phosphoglycoprotein [K26442]

The pathway described above: ECM-receptor interaction - Sus scrofa (pig)
KEGG pathway ssc04512
Class: Environmental Information Processing > Signaling molecules and interaction

The extracellular matrix (ECM) consists of a complex mixture of structural and functional macromolecules and serves an important role in tissue and organ morphogenesis and in the maintenance of cell and tissue structure and function. Specific interactions between cells and the ECM are mediated by transmembrane molecules, mainly integrins and perhaps also proteoglycans, CD36, or other cell-surface-associated components. These interactions lead to a direct or indirect control of cellular activities such as adhesion, migration, differentiation, proliferation, and apoptosis. In addition, integrins function as mechanoreceptors and provide a force-transmitting physical link between the ECM and the cytoskeleton. Integrins are a family of glycosylated, heterodimeric transmembrane adhesion receptors that consist of noncovalently bound alpha- and beta-subunits.
